Organism: Ceratophyllum demersum
Source: MapMan bin assignment (PLAZA 5.0)

Genes assigned to this bin (1):
- CDE02G3212

MapMan bin: Coenzyme metabolism > molybdenum cofactor biosynthesis > modification > molybdopterin sulfurase (ABA3)
Identifier: 7.1.4.1
Parent bin: Coenzyme metabolism > molybdenum cofactor biosynthesis > modification
